L-phenylalanine biosynthesis in Neisseria flavescens NRL30031/H210

Class: Amino-acid biosynthesis. Proteins placed by automatic annotation (unreviewed entries).

Sub-pathway: phenylpyruvate from prephenate
Step 1 of 1: prephenate dehydratase (EC 4.2.1.51); chorismate mutase (EC 5.4.99.5). Genes: pheA (NEIFLAOT_01801, C0EPB1)
  prephenate + H(+) = 3-phenylpyruvate + CO2 + H2O [RHEA:21648]
  chorismate = prephenate [RHEA:13897]
